Organism: Micromonas commoda
Source: MapMan bin assignment (PLAZA 5.0)

Genes assigned to this bin (1):
- MCO15G252

MapMan bin: Solute transport > channels > copper cation channel (COPT)
Identifier: 24.3.12
Parent bin: Solute transport > channels
